Organism: Flavonifractor plautii YL31, genome GCF_001688625.2 (Clostridia); 12 of 21 orthologous groups of one pathway present.

- TufA, Translation elongation factor EF-Tu, a GTPase (COG0050): A4U99_RS13235 (WP_007495837.1, 399 aa)
- Pth, Peptidyl-tRNA hydrolase (COG0193; EC 3.1.1.29): A4U99_RS00330 (WP_007495934.1, 198 aa)
- PrfA, Protein chain release factor RF1 (COG0216): A4U99_RS08825 (WP_065534655.1, 355 aa)
- Efp, Translation elongation factor P (EF-P)/translation initiation factor 5A (eIF-5A) (COG0231): A4U99_RS12975 (WP_009259219.1, 189 aa)
- Tsf, Translation elongation factor EF-Ts (COG0264): A4U99_RS09000 (WP_065534675.1, 304 aa)
- InfC, Translation initiation factor IF-3 (COG0290): A4U99_RS11645 (WP_044940520.1, 188 aa)
- InfA, Translation initiation factor IF-1 (COG0361): A4U99_RS01960 (WP_009258089.1, 72 aa)
- FusA, Translation elongation factor EF-G, a GTPase (COG0480): A4U99_RS00550 (WP_065533745.1, 878 aa), A4U99_RS03455 (WP_065534038.1, 692 aa), A4U99_RS13240 (WP_007495839.1, 701 aa)
- InfB, Translation initiation factor IF-2, a GTPase (COG0532): A4U99_RS16905 (WP_084462061.1, 784 aa)
- PrfB, Protein chain release factor PrfB (COG1186): A4U99_RS16815 (WP_007491210.1, 373 aa)
- SelB, Selenocysteine-specific translation elongation factor SelB (COG3276): A4U99_RS19790 (WP_065535541.1, 515 aa)
- PrfC, Peptide chain release factor RF-3 (COG4108): A4U99_RS17950 (WP_009257277.1, 533 aa)
Not found in this genome: SUI1 (COG0023), SUI2 (COG1093), GCD2 (COG1184), eRF1 (COG1503), GCD7 (COG1601), TIF6 (COG1976), EFB1 (COG2092), TEF1 (COG5256), GCD11 (COG5257)

Pathway or system: Translation factors.
